Organism: Hyphomonas johnsonii MHS-2. Proteins placed by automatic annotation (unreviewed entries).

Sub-pathway: 1-deoxy-D-xylulose 5-phosphate from D-glyceraldehyde 3-phosphate and pyruvate
Step 1 of 1: 1-deoxy-D-xylulose-5-phosphate synthase (EC 2.2.1.7). Genes: dxs (HJO_14847, A0A059FG33)
  D-glyceraldehyde 3-phosphate + pyruvate + H(+) = 1-deoxy-D-xylulose 5-phosphate + CO2 [RHEA:12605]

Pathway: 1-deoxy-D-xylulose 5-phosphate biosynthesis (metabolic intermediate biosynthesis) in Hyphomonas johnsonii MHS-2.
